Purine nucleoside salvage in Algoriphagus halophilus

Class: Purine metabolism. Proteins placed by automatic annotation (unreviewed entries).

Other members. Genes: SAMN05444394_4034 (A0A1N6HV88)
